A KEGG organism pathway
Organism: Campylobacter jejuni subsp. jejuni NCTC 11168 = ATCC 700819 (Prokaryotes > Bacteria > Campylobacterota > Campylobacter)
Genes are placed on KEGG's reference pathway by orthology. The organism may not use every step.

Genes
* ctsD (Cj1474c): general secretion pathway protein D [K02453]
* ctsE (Cj1471c): general secretion pathway protein E [K02454; EC 7.4.2.8]
* secA (Cj0942c): preprotein translocase subunit SecA [K03070; EC 7.4.2.8]
* secD (Cj1093c): preprotein translocase subunit SecD [K03072]
* secE (Cj0472): preprotein translocase subunit SecE [K03073]
* secF (Cj1092c): preprotein translocase subunit SecF [K03074]
* secG (Cj0235c): preprotein translocase subunit SecG [K03075]
* secY (Cj1688c): preprotein translocase subunit SecY [K03076]
* ffh (Cj0709): signal recognition particle subunit SRP54 [K03106; EC 3.6.5.4]
* ftsY (Cj1206c): fused signal recognition particle receptor [K03110]
* tatA (Cj1176c): sec-independent protein translocase protein TatA [K03116]
* tatB (Cj0579c): sec-independent protein translocase protein TatB [K03117]
* tatC (Cj0578c): sec-independent protein translocase protein TatC [K03118]
* yajC (Cj1094c): preprotein translocase subunit YajC [K03210]
* Cj0958c: YidC/Oxa1 family membrane protein insertase [K03217]
* cmeD (Cj1031): outer membrane protein [K12340]

The pathway described above: Bacterial secretion system - Campylobacter jejuni subsp. jejuni NCTC 11168 = ATCC 700819
KEGG pathway cje03070
Class: Environmental Information Processing > Membrane transport
